One subsystem of EMBL GEMs Parageobacillus toebii NBRC 107807, a genome-scale metabolic model of Parageobacillus toebii NBRC 107807: 3 reactions and 1 gene.
The model file names no subsystems; reactions are grouped by the subsystem or pathway that their identifiers have in BiGG, VMH, KEGG or MetaCyc, so a group may be only a fragment of its pathway.

reaction | equation | compartment | EC | gene rule | PMID
Mannase | H2O + Mannotetraose → D-Mannose + Mannotriose (beta-1,4) | cytosol | - | WP_062754312.1 | -
Mannase | H2O + Mannotriose (beta-1,4) → D-Mannose + Mannobiose (beta-1,4) | cytosol | - | WP_062754312.1 | -
Mannase | H2O + Mannobiose (beta-1,4) → 2 D-Mannose | cytosol | - | WP_062754312.1 | -

Subsystem: Mannan Metabolism